Acetyl-CoA biosynthesis in Mumia zhuanghuii

Class: Metabolic intermediate biosynthesis. Proteins placed by automatic annotation (unreviewed entries).

Sub-pathway: acetyl-CoA from acetate
Step 1 of 2: acetate kinase (EC 2.7.2.1). Genes: ackA (FHE65_07245, A0A5C4MAD1), ackA (FE697_010715, A0A5Q6RX45)
  acetate + ATP = acetyl phosphate + ADP [RHEA:11352]
Step 2 of 2: phosphate acetyltransferase (EC 2.3.1.8). Genes: FHE65_15105 (A0A5C4MIU5), FE697_013470 (A0A5Q6RVY3)
  acetyl-CoA + phosphate = acetyl phosphate + CoA [RHEA:19521]
